Organism: Marchantia polymorpha
Source: MapMan bin assignment (PLAZA 5.0)

Activity (1):
Mapoly0084s0052

Activity (7):
Mapoly0057s0079, Mapoly0158s0002, Mapoly0218s0010, Mapoly0307s0001, Mapoly0307s0002, Mapoly0307s0003, Mapoly0535s0001

Activity (1):
Mapoly0151s0015

Activity (6):
Mapoly0594s0001 Mapoly0030s0109 Mapoly2680s0001 Mapoly0020s0056 Mapoly0020s0057 Mapoly0011s0213

Activity (1):
Mapoly0067s0095

MapMan bin: Phytohormone action > signalling peptides > NCRP (non-cysteine-rich-peptide) category
Identifier: 11.10.1
Parent bin: Phytohormone action > signalling peptides
Child terms with annotated genes: Phytohormone action > signalling peptides > NCRP (non-cysteine-rich-peptide) category > CLE-peptide activity (1); Phytohormone action > signalling peptides > NCRP (non-cysteine-rich-peptide) category > PNP-peptide activity (7); Phytohormone action > signalling peptides > NCRP (non-cysteine-rich-peptide) category > DVL/ROT-peptide activity (1); Phytohormone action > signalling peptides > NCRP (non-cysteine-rich-peptide) category > TDL-peptide activity (6); Phytohormone action > signalling peptides > NCRP (non-cysteine-rich-peptide) category > GLV/RGF/CLEL-peptide activity (1)
